Organism: Planktothrix agardhii NIVA-CYA 126/8. Proteins placed by automatic annotation (unreviewed entries).

Member: beta-ketoacyl-[acyl-carrier-protein] synthase III (EC 2.3.1.180); branched-chain beta-ketoacyl-[acyl-carrier-protein] synthase (EC 2.3.1.300). Genes: fabH (A19Y_1284, A0A073CE19)
  malonyl-[ACP] + acetyl-CoA + H(+) = 3-oxobutanoyl-[ACP] + CO2 + CoA [RHEA:12080]
  2-methylpropanoyl-CoA + malonyl-[ACP] + H(+) = 4-methyl-3-oxopentanoyl-[ACP] + CO2 + CoA [RHEA:42268]
  3-methylbutanoyl-CoA + malonyl-[ACP] + H(+) = 5-methyl-3-oxohexanoyl-[ACP] + CO2 + CoA [RHEA:42272]
  (2S)-2-methylbutanoyl-CoA + malonyl-[ACP] + H(+) = (4S)-4-methyl-3-oxohexanoyl-[ACP] + CO2 + CoA [RHEA:42276]
Member: 3-oxoacyl-[acyl-carrier-protein] reductase (EC 1.1.1.100). Genes: A19Y_2729 (A0A073CUB4)
  a (3R)-hydroxyacyl-[ACP] + NADP(+) = a 3-oxoacyl-[ACP] + NADPH + H(+) [RHEA:17397]
Member: beta-ketoacyl-[acyl-carrier-protein] synthase I (EC 2.3.1.41); beta-ketoacyl-[acyl-carrier-protein] synthase II (EC 2.3.1.179). Genes: fabF (A19Y_3952, A0A073CKI9)
  a fatty acyl-[ACP] + malonyl-[ACP] + H(+) = a 3-oxoacyl-[ACP] + holo-[ACP] + CO2 [RHEA:22836]
  (9Z)-hexadecenoyl-[ACP] + malonyl-[ACP] + H(+) = 3-oxo-(11Z)-octadecenoyl-[ACP] + holo-[ACP] + CO2 [RHEA:55040]
Other members. Genes: accB (A19Y_1388, A0A073CE90), acpP (A19Y_3953, A0A073CL67)

Pathway: fatty acid biosynthesis (lipid metabolism) in Planktothrix agardhii NIVA-CYA 126/8.
